Clusters of the STRING functional association network
Organism: Photobacterium phosphoreum

Mixed, incl. FtsX-like permease family, and Lipoprotein transport: OBU45726.1, OBU45727.1, OBU45728.1, OBU45729.1, OBU45731.1
Mixed, incl. Cell shape, and Cell cycle: mrdA, OBU45208.1, OBU45367.1, OBU42221.1, OBU42222.1, minC, minD, minE, mrdB, mrcB, OBU36264.1, OBU36266.1, mrcB-2, ftsZ, ftsA, ftsQ, murC, murG, ftsW, murD, mraY, murF, murE, ftsI, ftsL, rsmH, mraZ, rsmI, lpoA, OBU47340.1, OBU47267.1, murA, OBU47300.1, mreD, OBU47302.1, OBU47303.1, AYY26_12115, OBU47073.1, coaD, OBU47115.1, OBU47156.1, ftsE, rsmD, OBU47160.1, OBU47002.1, OBU47003.1, mpl, ftsB, mtgA, rlmH, mrdA-2, mrdB-2, rlpA-2, OBU43671.1, ddl, murB
Mixed, incl. Cell shape, and Cell division site: mrdA, OBU45208.1, OBU45367.1, mrdB, mrcB, OBU36264.1, OBU36266.1, mrcB-2, ftsZ, ftsA, ftsQ, murC, murG, ftsW, murD, mraY, murF, murE, ftsI, ftsL, rsmH, mraZ, rsmI, lpoA, OBU47340.1, OBU47267.1, murA, OBU47300.1, mreD, OBU47302.1, OBU47303.1, AYY26_12115, OBU47073.1, coaD, OBU47115.1, OBU47156.1, ftsE, rsmD, OBU47160.1, mpl, ftsB, mtgA, rlmH, mrdA-2, mrdB-2, rlpA-2, OBU43671.1, ddl, murB
Cell shape, and Reproduction: mrdA, OBU45208.1, OBU45367.1, mrdB, mrcB, OBU36264.1, OBU36266.1, mrcB-2, ftsZ, ftsA, ftsQ, murC, murG, ftsW, murD, mraY, murF, murE, ftsI, ftsL, rsmH, mraZ, rsmI, lpoA, OBU47340.1, OBU47267.1, murA, OBU47300.1, mreD, OBU47302.1, OBU47303.1, AYY26_12115, OBU47073.1, OBU47115.1, mpl, ftsB, mtgA, rlmH, mrdA-2, mrdB-2, rlpA-2, OBU43671.1, ddl, murB
Cell shape, and Reproduction: mrdA, OBU45208.1, mrdB, mrcB, mrcB-2, ftsZ, ftsA, ftsQ, murC, murG, ftsW, murD, mraY, murF, murE, ftsI, ftsL, rsmH, mraZ, murA, OBU47300.1, mreD, OBU47302.1, OBU47303.1, OBU47073.1, OBU47115.1, mpl, ftsB, mtgA, rlmH, mrdA-2, mrdB-2, rlpA-2, ddl, murB
Peptidoglycan synthesis, and Reproduction: mrdA, mrdB, mrcB, mrcB-2, ftsZ, ftsA, ftsQ, murC, murG, ftsW, murD, mraY, murF, murE, ftsI, ftsL, rsmH, mraZ, murA, OBU47073.1, mpl, ftsB, mtgA, ddl, murB
Peptidoglycan synthesis, and Reproduction: ftsZ, ftsA, murC, murG, ftsW, murD, mraY, murF, murE, ftsI, rsmH, mraZ, murA, mpl, ddl, murB
Peptidoglycan synthesis: ftsZ, ftsA, murC, murG, ftsW, murD, mraY, murF, murE, ftsI, ddl
Mur ligase middle domain, and Glycosyl transferase family 4: murG, murD, mraY, murF, murE
Naphthalene degradation, and Thiamine pyrophosphate enzyme, central domain: AYY26_04345, AYY26_04460, AYY26_09630, OBU43176.1, OBU43025.1
Bifunctional transglycosylase second domain, and Penicillin-binding protein, transpeptidase: mrdA, mrdB, mrcB, mrcB-2, OBU47073.1
Mixed, incl. Maf-like protein, and Protein self-association: OBU47300.1, mreD, OBU47302.1, OBU47303.1, OBU47115.1
Mixed, incl. BON domain, and rRNA 2-O-methylation: rsmI, lpoA, OBU47340.1, OBU47267.1, AYY26_12115
Mixed, incl. ABC transporter, lipoprotein release, LolD-like, and Coenzyme A biosynthesis: coaD, OBU47156.1, ftsE, rsmD, OBU47160.1
Regulation of cell cycle, and Lysozyme-like domain superfamily: OBU42221.1, OBU42222.1, minC, minD, minE
Mixed, incl. Signal peptidase, peptidase S26 , and Lipid-linked peptidoglycan transport: OBU41267.1, lepB, OBU41269.1, OBU41270.1, OBU37199.1, mviN
Mixed, incl. Elongator protein 3, MiaB family, Radical SAM, and Regulation of cellular pH: OBU47203.1, proC, OBU47205.1, OBU47206.1, OBU47207.1, OBU47208.1, btuB, OBU46006.1, murI, rlmN, miaB, pgeF
Mixed, incl. Regulation of cellular pH, and Alanine racemase, N-terminal: OBU47203.1, proC, OBU47205.1, OBU47206.1, pgeF
Mixed, incl. Proline metabolic process, and Glutamate biosynthetic process: fadH, proA, proB, OBU40103.1, AYY26_09600, OBU37322.1, OBU36186.1, OBU36187.1, gltD, glnA, OBU44868.1, OBU43541.1, OBU43542.1, AYY26_18800
Mixed, incl. Cytochrome complex assembly, and TAT protein transport complex: OBU47634.1, msrB, dsbB, ccmI, OBU42327.1, OBU42328.1, OBU42329.1, ccmE, ccmD, ccmC, ccmB, ccmA, OBU42334.1, OBU42335.1, OBU37285.1, OBU36208.1, OBU36299.1, OBU36255.1, glpG, OBU46825.1, OBU46849.1, OBU46855.1, OBU45941.1, OBU45942.1, tatA, tatB, tatC, OBU45948.1, OBU44987.1, OBU44730.1, OBU44355.1, OBU42154.1, OBU41458.1, OBU41459.1
Cytochrome complex assembly, and Response to copper ion: OBU47634.1, msrB, dsbB, ccmI, OBU42327.1, OBU42328.1, OBU42329.1, ccmE, ccmD, ccmC, ccmB, ccmA, OBU42334.1, OBU42335.1, OBU36208.1, OBU46849.1, OBU46855.1, OBU44987.1, OBU44730.1, OBU44355.1, OBU42154.1
Mixed, incl. Response to copper ion, and Disulfide bond formation protein DsbB: OBU47634.1, msrB, dsbB, OBU42328.1, OBU36208.1, OBU46849.1, OBU46855.1, OBU44987.1, OBU44730.1, OBU44355.1, OBU42154.1
Oxidoreductase activity, acting on a sulfur group of donors, disulfide as acceptor, and Protein-disulfide reductase (NAD(P)) activity: OBU47634.1, msrB, OBU42328.1, OBU46855.1, OBU44730.1, OBU44355.1
Mixed, incl. Glutamate biosynthetic process, and 2,4-dienoyl-CoA reductase (NADPH) activity: fadH, OBU40103.1, OBU36186.1, OBU36187.1, gltD, OBU43541.1, OBU43542.1, AYY26_18800
Cytochrome c-type biogenesis, and Protein-heme linkage: ccmI, OBU42327.1, OBU42329.1, ccmE, ccmD, ccmC, ccmB, ccmA, OBU42334.1, OBU42335.1
Cytochrome c-type biogenesis: ccmE, ccmD, ccmC, ccmB, ccmA
Mixed, incl. TAT protein transport complex, and Rhomboid family: OBU37285.1, glpG, OBU45941.1, OBU45942.1, tatA, tatB, tatC, OBU45948.1, OBU41458.1, OBU41459.1
TAT protein transport complex: OBU37285.1, glpG, tatA, tatB, tatC
Mixed, incl. tRNA processing, and Metalloendopeptidase activity: mnmA, hflD, OBU45395.1, OBU45396.1, OBU43239.1, OBU43473.1, OBU43342.1, cmoM, OBU43347.1, OBU43433.1, OBU43436.1, OBU43437.1, cmoA, cmoB, ligA, cysZ, OBU36180.1, zapE, dsrH, tusC, OBU47030.1, OBU47176.1, OBU47031.1, slyX, OBU47091.1, OBU46878.1, nudF, OBU46795.1, cpdA, OBU46797.1, OBU45967.1, OBU45916.1, OBU45917.1, rdgC, tusA, OBU44620.1, OBU44467.1, OBU44468.1, OBU44469.1, OBU44470.1, AYY26_17300, OBU44253.1, OBU44273.1, OBU43648.1, OBU43649.1, OBU43650.1, arsC, OBU43652.1
Mixed, incl. tRNA wobble uridine modification, and DsrE/DsrF-like family: mnmA, hflD, OBU45395.1, OBU45396.1, OBU43239.1, OBU43473.1, OBU43342.1, cmoM, OBU43347.1, OBU43433.1, OBU43436.1, OBU43437.1, cmoA, cmoB, ligA, cysZ, OBU36180.1, dsrH, tusC, OBU47030.1, OBU47176.1, OBU47031.1, slyX, OBU47091.1, OBU46878.1, nudF, OBU46795.1, cpdA, OBU46797.1, tusA, OBU44620.1, OBU44467.1, OBU44468.1, OBU44469.1, OBU44470.1, AYY26_17300, OBU44253.1, OBU44273.1, OBU43648.1, OBU43649.1, OBU43650.1, arsC, OBU43652.1
Mixed, incl. Sulfur relay system, and Metalloendopeptidase activity: mnmA, hflD, OBU43433.1, OBU43436.1, OBU43437.1, ligA, OBU36180.1, dsrH, tusC, OBU47030.1, OBU47176.1, OBU47031.1, slyX, OBU47091.1, OBU46878.1, nudF, OBU46795.1, cpdA, OBU46797.1, tusA, OBU44620.1, OBU44253.1, OBU44273.1, OBU43648.1, OBU43649.1, OBU43650.1, arsC, OBU43652.1
Mixed, incl. Sulfur relay system, and cAMP: mnmA, hflD, OBU43433.1, OBU43436.1, OBU43437.1, ligA, dsrH, tusC, OBU47030.1, OBU47176.1, OBU47031.1, slyX, OBU46878.1, nudF, OBU46795.1, cpdA, OBU46797.1, tusA, OBU44620.1, OBU44253.1, OBU44273.1
Mostly uncharacterized, incl. cAMP, and Peptidase family S49: mnmA, hflD, OBU43433.1, OBU43436.1, OBU43437.1, ligA, OBU46878.1, nudF, OBU46795.1, cpdA, OBU46797.1, OBU44620.1
Mixed, incl. Thiamine biosynthesis protein (ThiI), and Uncharacterised protein family (UPF0149): mnmA, hflD, ligA, OBU46878.1, OBU44620.1
DsrE/DsrF-like family, and tRNA wobble position uridine thiolation: dsrH, tusC, OBU47030.1, tusA, OBU44253.1, OBU44273.1
Mixed, incl. Peptidase family M23, and ArsC family: OBU36180.1, OBU47091.1, OBU43648.1, OBU43649.1, OBU43650.1, arsC, OBU43652.1
Mixed, incl. Putative zinc- or iron-chelating domain, and Von Willebrand factor (vWF) type A domain: OBU45395.1, OBU45396.1, OBU43239.1, cmoA, cmoB, cysZ, OBU44467.1, OBU44468.1, OBU44469.1, OBU44470.1, AYY26_17300
Von Willebrand factor (vWF) type A domain, and Methanol metabolic process: OBU44467.1, OBU44468.1, OBU44469.1, OBU44470.1, AYY26_17300
Mixed, incl. YadA-like membrane anchor domain, and Regulation of lipid metabolic process: zapE, OBU45967.1, OBU45916.1, OBU45917.1, rdgC
Proline metabolic process, and Maltose transport: proA, proB, AYY26_09600, OBU37322.1, glnA, OBU44868.1
